A KEGG organism pathway
Organism: Thermoanaerobacterium thermosaccharolyticum DSM 571 (Prokaryotes > Bacteria > Clostridia > Thermoanaerobacterium)
Projected from a reference pathway through KEGG orthologs, so not all of it need apply to this organism.

Reaction sequence 1
1) Acetyl-[acyl-carrier protein] + Malonyl-[acyl-carrier protein] => Acetoacetyl-[acp]. Acetyl-[acyl-carrier protein] + Malonyl-[acyl-carrier protein] <=> Acetoacetyl-[acp] + CO2 + Acyl-carrier protein (R04355, EC 2.3.1.179). Catalysed by 3-oxoacyl-[acyl-carrier-protein] synthase II: Tthe_1491.
2) Acetoacetyl-[acp] <=> (3R)-3-Hydroxybutanoyl-[acyl-carrier protein]. (3R)-3-Hydroxybutanoyl-[acyl-carrier protein] + NADP+ <=> Acetoacetyl-[acp] + NADPH + H+ (R04533, EC 1.1.1.100). Catalysed by 3-oxoacyl-[acyl-carrier protein] reductase: Tthe_0061, Tthe_1493.
3) (3R)-3-Hydroxybutanoyl-[acyl-carrier protein] <=> But-2-enoyl-[acyl-carrier protein]. (3R)-3-Hydroxybutanoyl-[acyl-carrier protein] <=> But-2-enoyl-[acyl-carrier protein] + H2O (R04428, EC 4.2.1.59). Catalysed by 3-hydroxyacyl-[acyl-carrier-protein] dehydratase: Tthe_2506.
4) But-2-enoyl-[acyl-carrier protein] <=> Butyryl-[acp]. Butyryl-[acp] + NAD+ <=> But-2-enoyl-[acyl-carrier protein] + NADH + H+ (R04429, EC 1.3.1.9). Catalysed by enoyl-[acyl-carrier protein] reductase II: Tthe_1495.
5) Butyryl-[acp] + Malonyl-[acyl-carrier protein] => 3-Oxohexanoyl-[acp]. Butyryl-[acp] + Malonyl-[acyl-carrier protein] <=> 3-Oxohexanoyl-[acp] + CO2 + Acyl-carrier protein (R04952, EC 2.3.1.179). Catalysed by 3-oxoacyl-[acyl-carrier-protein] synthase II: Tthe_1491.
6) 3-Oxohexanoyl-[acp] <=> (3R)-3-Hydroxyhexanoyl-[acyl-carrier protein]. (3R)-3-Hydroxyhexanoyl-[acyl-carrier protein] + NADP+ <=> 3-Oxohexanoyl-[acp] + NADPH + H+ (R04953, EC 1.1.1.100). Catalysed by 3-oxoacyl-[acyl-carrier protein] reductase: Tthe_0061, Tthe_1493.
7) (3R)-3-Hydroxyhexanoyl-[acyl-carrier protein] <=> trans-Hex-2-enoyl-[acp]. (3R)-3-Hydroxyhexanoyl-[acyl-carrier protein] <=> trans-Hex-2-enoyl-[acp] + H2O (R04954, EC 4.2.1.59). Catalysed by 3-hydroxyacyl-[acyl-carrier-protein] dehydratase: Tthe_2506.
8) trans-Hex-2-enoyl-[acp] <=> Hexanoyl-[acp]. Hexanoyl-[acp] + NAD+ <=> trans-Hex-2-enoyl-[acp] + NADH + H+ (R04955, EC 1.3.1.9). Catalysed by enoyl-[acyl-carrier protein] reductase II: Tthe_1495.
9) Hexanoyl-[acp] + Malonyl-[acyl-carrier protein] => 3-Oxooctanoyl-[acp]. Hexanoyl-[acp] + Malonyl-[acyl-carrier protein] <=> 3-Oxooctanoyl-[acp] + CO2 + Acyl-carrier protein (R04957, EC 2.3.1.179). Catalysed by 3-oxoacyl-[acyl-carrier-protein] synthase II: Tthe_1491.
10) 3-Oxooctanoyl-[acp] <=> (3R)-3-Hydroxyoctanoyl-[acyl-carrier protein]. (3R)-3-Hydroxyoctanoyl-[acyl-carrier protein] + NADP+ <=> 3-Oxooctanoyl-[acp] + NADPH + H+ (R04536, EC 1.1.1.100). Catalysed by 3-oxoacyl-[acyl-carrier protein] reductase: Tthe_0061, Tthe_1493.
11) (3R)-3-Hydroxyoctanoyl-[acyl-carrier protein] <=> trans-Oct-2-enoyl-[acp]. (3R)-3-Hydroxyoctanoyl-[acyl-carrier protein] <=> trans-Oct-2-enoyl-[acp] + H2O (R04537, EC 4.2.1.59). Catalysed by 3-hydroxyacyl-[acyl-carrier-protein] dehydratase: Tthe_2506.
12) trans-Oct-2-enoyl-[acp] <=> Octanoyl-[acp]. Octanoyl-[acp] + NAD+ <=> trans-Oct-2-enoyl-[acp] + NADH + H+ (R04958, EC 1.3.1.9). Catalysed by enoyl-[acyl-carrier protein] reductase II: Tthe_1495.
13) Octanoyl-[acp] + Malonyl-[acyl-carrier protein] => 3-Oxodecanoyl-[acp]. Octanoyl-[acp] + Malonyl-[acyl-carrier protein] <=> 3-Oxodecanoyl-[acp] + CO2 + Acyl-carrier protein (R04960, EC 2.3.1.179). Catalysed by 3-oxoacyl-[acyl-carrier-protein] synthase II: Tthe_1491.
14) 3-Oxodecanoyl-[acp] <=> (3R)-3-Hydroxydecanoyl-[acyl-carrier protein]. (3R)-3-Hydroxydecanoyl-[acyl-carrier protein] + NADP+ <=> 3-Oxodecanoyl-[acp] + NADPH (R04534, EC 1.1.1.100). Catalysed by 3-oxoacyl-[acyl-carrier protein] reductase: Tthe_0061, Tthe_1493.
15) (3R)-3-Hydroxydecanoyl-[acyl-carrier protein] <=> trans-Dec-2-enoyl-[acp]. (3R)-3-Hydroxydecanoyl-[acyl-carrier protein] <=> trans-Dec-2-enoyl-[acp] + H2O (R04535, EC 4.2.1.59). Catalysed by 3-hydroxyacyl-[acyl-carrier-protein] dehydratase: Tthe_2506.
16) trans-Dec-2-enoyl-[acp] <=> Decanoyl-[acp]. Decanoyl-[acp] + NAD+ <=> trans-Dec-2-enoyl-[acp] + NADH + H+ (R04961, EC 1.3.1.9). Catalysed by enoyl-[acyl-carrier protein] reductase II: Tthe_1495.
17) Decanoyl-[acp] + Malonyl-[acyl-carrier protein] => 3-Oxododecanoyl-[acp]. Decanoyl-[acp] + Malonyl-[acyl-carrier protein] <=> 3-Oxododecanoyl-[acp] + CO2 + Acyl-carrier protein (R04963, EC 2.3.1.179). Catalysed by 3-oxoacyl-[acyl-carrier-protein] synthase II: Tthe_1491.
18) 3-Oxododecanoyl-[acp] <=> (3R)-3-Hydroxydodecanoyl-[acyl-carrier protein]. (3R)-3-Hydroxydodecanoyl-[acyl-carrier protein] + NADP+ <=> 3-Oxododecanoyl-[acp] + NADPH + H+ (R04964, EC 1.1.1.100). Catalysed by 3-oxoacyl-[acyl-carrier protein] reductase: Tthe_0061, Tthe_1493.
19) (3R)-3-Hydroxydodecanoyl-[acyl-carrier protein] <=> trans-Dodec-2-enoyl-[acp]. (3R)-3-Hydroxydodecanoyl-[acyl-carrier protein] <=> trans-Dodec-2-enoyl-[acp] + H2O (R04965, EC 4.2.1.59). Catalysed by 3-hydroxyacyl-[acyl-carrier-protein] dehydratase: Tthe_2506.
20) trans-Dodec-2-enoyl-[acp] <=> Dodecanoyl-[acyl-carrier protein]. Dodecanoyl-[acyl-carrier protein] + NAD+ <=> trans-Dodec-2-enoyl-[acp] + NADH + H+ (R04724, EC 1.3.1.9). Catalysed by enoyl-[acyl-carrier protein] reductase II: Tthe_1495.
21) Dodecanoyl-[acyl-carrier protein] + Malonyl-[acyl-carrier protein] => 3-Oxotetradecanoyl-[acp]. Dodecanoyl-[acyl-carrier protein] + Malonyl-[acyl-carrier protein] <=> 3-Oxotetradecanoyl-[acp] + CO2 + Acyl-carrier protein (R04726, EC 2.3.1.179). Catalysed by 3-oxoacyl-[acyl-carrier-protein] synthase II: Tthe_1491.
22) 3-Oxotetradecanoyl-[acp] <=> (3R)-3-Hydroxytetradecanoyl-[acyl-carrier protein]. (3R)-3-Hydroxytetradecanoyl-[acyl-carrier protein] + NADP+ <=> 3-Oxotetradecanoyl-[acp] + NADPH + H+ (R04566, EC 1.1.1.100). Catalysed by 3-oxoacyl-[acyl-carrier protein] reductase: Tthe_0061, Tthe_1493.
23) (3R)-3-Hydroxytetradecanoyl-[acyl-carrier protein] <=> trans-Tetradec-2-enoyl-[acp]. (3R)-3-Hydroxytetradecanoyl-[acyl-carrier protein] <=> trans-Tetradec-2-enoyl-[acp] + H2O (R04568, EC 4.2.1.59). Catalysed by 3-hydroxyacyl-[acyl-carrier-protein] dehydratase: Tthe_2506.
24) trans-Tetradec-2-enoyl-[acp] <=> Tetradecanoyl-[acp]. Tetradecanoyl-[acp] + NAD+ <=> trans-Tetradec-2-enoyl-[acp] + NADH + H+ (R04966, EC 1.3.1.9). Catalysed by enoyl-[acyl-carrier protein] reductase II: Tthe_1495.
25) Tetradecanoyl-[acp] + Malonyl-[acyl-carrier protein] => 3-Oxohexadecanoyl-[acp]. Tetradecanoyl-[acp] + Malonyl-[acyl-carrier protein] <=> 3-Oxohexadecanoyl-[acp] + CO2 + Acyl-carrier protein (R04968, EC 2.3.1.179). Catalysed by 3-oxoacyl-[acyl-carrier-protein] synthase II: Tthe_1491.
26) 3-Oxohexadecanoyl-[acp] <=> (3R)-3-Hydroxypalmitoyl-[acyl-carrier protein]. (3R)-3-Hydroxypalmitoyl-[acyl-carrier protein] + NADP+ <=> 3-Oxohexadecanoyl-[acp] + NADPH + H+ (R04543, EC 1.1.1.100). Catalysed by 3-oxoacyl-[acyl-carrier protein] reductase: Tthe_0061, Tthe_1493.
27) (3R)-3-Hydroxypalmitoyl-[acyl-carrier protein] <=> trans-Hexadec-2-enoyl-[acp]. (3R)-3-Hydroxypalmitoyl-[acyl-carrier protein] <=> trans-Hexadec-2-enoyl-[acp] + H2O (R04544, EC 4.2.1.59). Catalysed by 3-hydroxyacyl-[acyl-carrier-protein] dehydratase: Tthe_2506.
28) trans-Hexadec-2-enoyl-[acp] <=> Hexadecanoyl-[acp]. Hexadecanoyl-[acp] + NAD+ <=> trans-Hexadec-2-enoyl-[acp] + NADH + H+ (R04969, EC 1.3.1.9). Catalysed by enoyl-[acyl-carrier protein] reductase II: Tthe_1495.

Reaction sequence 2 (genes listed for only part of it)
1) Acetyl-CoA <=> Malonyl-CoA. Reaction R00742. No gene is listed for this step.
2) Malonyl-CoA => Malonyl-[acyl-carrier protein]. Malonyl-CoA + Acyl-carrier protein <=> CoA + Malonyl-[acyl-carrier protein] (R01626, EC 2.3.1.39). Catalysed by [acyl-carrier-protein] S-malonyltransferase: Tthe_1494.
3) From the substrate of step 1: Acetyl-CoA => Acetyl-[acyl-carrier protein]. Reaction R01624. No gene is listed for this step.
4) Acetyl-[acyl-carrier protein] + Malonyl-[acyl-carrier protein] => Acetoacetyl-[acp]. Reaction R04355 (Tthe_1491), as in step 1 of reaction sequence 1.
  Alternative to steps 3-4: Acetyl-CoA + Malonyl-[acyl-carrier protein] => Acetoacetyl-[acp]. Acetyl-CoA + Malonyl-[acyl-carrier protein] <=> Acetoacetyl-[acp] + CoA + CO2 (R10707, EC 2.3.1.180). Catalysed by 3-oxoacyl-[acyl-carrier-protein] synthase III: Tthe_1496.

Further reactions
  Hexadecanoic acid => Palmitoyl-CoA. ATP + Hexadecanoic acid + CoA <=> AMP + Palmitoyl-CoA + Diphosphate (R01280, EC 6.2.1.3). Catalysed by long-chain-fatty-acid---CoA ligase: Tthe_0639.
  Acyl-[acyl-carrier protein] + Malonyl-[acyl-carrier protein] => 3-Oxoacyl-[acyl-carrier protein]. Acyl-[acyl-carrier protein] + Malonyl-[acyl-carrier protein] <=> 3-Oxoacyl-[acyl-carrier protein] + CO2 + Acyl-carrier protein (R02768, EC 2.3.1.179). Catalysed by 3-oxoacyl-[acyl-carrier-protein] synthase II: Tthe_1491.
  3-Oxoacyl-[acyl-carrier protein] <=> (3R)-3-Hydroxyacyl-[acyl-carrier protein]. (3R)-3-Hydroxyacyl-[acyl-carrier protein] + NADP+ <=> 3-Oxoacyl-[acyl-carrier protein] + NADPH + H+ (R02767, EC 1.1.1.100). Catalysed by 3-oxoacyl-[acyl-carrier protein] reductase: Tthe_0061, Tthe_1493.
  (3R)-3-Hydroxyacyl-[acyl-carrier protein] <=> trans-2,3-Dehydroacyl-[acyl-carrier protein]. (3R)-3-Hydroxyacyl-[acyl-carrier protein] <=> trans-2,3-Dehydroacyl-[acyl-carrier protein] + H2O (R10208, EC 4.2.1.59). Catalysed by 3-hydroxyacyl-[acyl-carrier-protein] dehydratase: Tthe_2506.
  trans-2,3-Dehydroacyl-[acyl-carrier protein] <=> Acyl-[acyl-carrier protein]. Acyl-[acyl-carrier protein] + NAD+ <=> trans-2,3-Dehydroacyl-[acyl-carrier protein] + NADH + H+ (R01403, EC 1.3.1.9). Catalysed by enoyl-[acyl-carrier protein] reductase II: Tthe_1495.
  Hexadecanoyl-[acp] + Malonyl-[acyl-carrier protein] => 3-Oxostearoyl-[acp]. Hexadecanoyl-[acp] + Malonyl-[acyl-carrier protein] <=> 3-Oxostearoyl-[acp] + Acyl-carrier protein + CO2 (R07762, EC 2.3.1.179). Catalysed by 3-oxoacyl-[acyl-carrier-protein] synthase II: Tthe_1491.
  3-Oxostearoyl-[acp] <=> (3R)-3-Hydroxyoctadecanoyl-[acyl-carrier protein]. 3-Oxostearoyl-[acp] + NADPH + H+ <=> (3R)-3-Hydroxyoctadecanoyl-[acyl-carrier protein] + NADP+ (R07763, EC 1.1.1.100). Catalysed by 3-oxoacyl-[acyl-carrier protein] reductase: Tthe_0061, Tthe_1493.
  (3R)-3-Hydroxyoctadecanoyl-[acyl-carrier protein] <=> (2E)-Octadecenoyl-[acp]. (3R)-3-Hydroxyoctadecanoyl-[acyl-carrier protein] <=> (2E)-Octadecenoyl-[acp] + H2O (R07764, EC 2.3.1.-, 4.2.1.-). Catalysed by 3-hydroxyacyl-[acyl-carrier-protein] dehydratase: Tthe_2506.
  (2E)-Octadecenoyl-[acp] <=> Octadecanoyl-[acyl-carrier protein]. (2E)-Octadecenoyl-[acp] + NADH + H+ <=> Octadecanoyl-[acyl-carrier protein] + NAD+ (R07765, EC 1.3.1.9). Catalysed by enoyl-[acyl-carrier protein] reductase II: Tthe_1495.
  Long-chain fatty acid => Long-chain acyl-CoA. ATP + Long-chain fatty acid + CoA <=> AMP + Diphosphate + Long-chain acyl-CoA (R00390, EC 6.2.1.3). Catalysed by long-chain-fatty-acid---CoA ligase: Tthe_0639.

Compounds on the reference map, across all species
Acetyl-CoA; Malonyl-CoA; Palmitoyl-CoA; Acyl-[acyl-carrier protein]; Acyl-carrier protein; Hexadecanoic acid; Malonate; Long-chain fatty acid; 3-Oxoacyl-[acyl-carrier protein]; trans-2,3-Dehydroacyl-[acyl-carrier protein]; (9Z)-Octadecenoic acid; Oleoyl-[acyl-carrier protein]; Malonyl-[acyl-carrier protein]; (3R)-3-Hydroxyacyl-[acyl-carrier protein]; Octadecanoic acid; Decanoic acid; Dodecanoic acid; Long-chain acyl-CoA; Acetyl-[acyl-carrier protein]; Octadecanoyl-[acyl-carrier protein]; cis-Dec-3-enoyl-[acp]; But-2-enoyl-[acyl-carrier protein]; (3R)-3-Hydroxybutanoyl-[acyl-carrier protein]; (3R)-3-Hydroxydecanoyl-[acyl-carrier protein]; (3R)-3-Hydroxyoctanoyl-[acyl-carrier protein]; (3R)-3-Hydroxypalmitoyl-[acyl-carrier protein]; (3R)-3-Hydroxytetradecanoyl-[acyl-carrier protein]; Dodecanoyl-[acyl-carrier protein]; Acetoacetyl-[acp]; Butyryl-[acp]; 3-Oxohexanoyl-[acp]; (3R)-3-Hydroxyhexanoyl-[acyl-carrier protein]; trans-Hex-2-enoyl-[acp]; Hexanoyl-[acp]; 3-Oxooctanoyl-[acp]; trans-Oct-2-enoyl-[acp]; Octanoyl-[acp]; 3-Oxodecanoyl-[acp]; trans-Dec-2-enoyl-[acp]; Decanoyl-[acp]; 3-Oxododecanoyl-[acp]; (3R)-3-Hydroxydodecanoyl-[acyl-carrier protein]; trans-Dodec-2-enoyl-[acp]; 3-Oxotetradecanoyl-[acp]; trans-Tetradec-2-enoyl-[acp]; Tetradecanoyl-[acp]; 3-Oxohexadecanoyl-[acp]; trans-Hexadec-2-enoyl-[acp]; Hexadecanoyl-[acp]; Octanoic acid; Tetradecanoic acid; (9Z)-Hexadecenoic acid; 3-Oxostearoyl-[acp]; (3R)-3-Hydroxyoctadecanoyl-[acyl-carrier protein]; (2E)-Octadecenoyl-[acp]; Hexadecenoyl-[acyl-carrier protein]; Long-chain acyl-[acyl-carrier protein]; n-7 Unsaturated acyl-[acyl-carrier protein]

The pathway described above: Fatty acid biosynthesis - Thermoanaerobacterium thermosaccharolyticum DSM 571
KEGG pathway ttm00061
Class: Metabolism > Lipid metabolism

Modules complete in this genome
  beta-Oxidation, acyl-CoA synthesis (M00086)
  Fatty acid biosynthesis, elongation (M00083)

Related pathways
  Citrate cycle (TCA cycle); Fatty acid degradation; beta-Alanine metabolism; Glycerolipid metabolism; Glycerophospholipid metabolism; Pyruvate metabolism; Lipoic acid metabolism
